Pathway: Tryptophan metabolism - Paenacidovorax monticola
KEGG pathway amon00380
Organism: Paenacidovorax monticola (Prokaryotes > Bacteria > Betaproteobacteria > Paenacidovorax)
Projected from a reference pathway through KEGG orthologs, so not all of it need apply to this organism.
Class: Metabolism > Amino acid metabolism

Reactions
* L-Tryptophan => L-Formylkynurenine. L-Tryptophan + Oxygen <=> L-Formylkynurenine (R00678, EC 1.13.11.11). Catalysed by tryptophan 2,3-dioxygenase: kynA (H9L24_21005).
* L-Formylkynurenine => L-Kynurenine. L-Formylkynurenine + H2O <=> Formate + L-Kynurenine (R01959, EC 3.5.1.9). Catalysed by arylformamidase: kynB (H9L24_21015).
* 3-Hydroxy-L-kynurenine => 3-Hydroxyanthranilate. 3-Hydroxy-L-kynurenine + H2O <=> 3-Hydroxyanthranilate + L-Alanine (R02668, EC 3.7.1.3). Catalysed by kynureninase: kynU (H9L24_21010).
* Indole-3-acetaldehyde => Indole-3-acetate. Indole-3-acetaldehyde + NAD+ + H2O <=> Indole-3-acetate + NADH + H+ (R02678, EC 1.2.1.3). Catalysed by aldehyde dehydrogenase (NAD+): H9L24_01380, H9L24_19550.
* (Indol-3-yl)acetamide => Indole-3-acetate. (Indol-3-yl)acetamide + H2O <=> Indole-3-acetate + Ammonia (R03096, EC 3.5.1.4). Catalysed by amidase: H9L24_00910, H9L24_01680, H9L24_12590, H9L24_14830.
* 3-Indoleacetonitrile => Indole-3-acetate. 3-Indoleacetonitrile + 2 H2O <=> Indole-3-acetate + Ammonia (R03093, EC 3.5.5.1). Catalysed by nitrilase: H9L24_13140.
* L-Formylkynurenine => Formylanthranilate. L-Formylkynurenine + H2O <=> Formylanthranilate + L-Alanine (R03936, EC 3.7.1.3). Catalysed by kynureninase: kynU.
* Formylanthranilate => Anthranilate. Formylanthranilate + H2O <=> Formate + Anthranilate (R00988, EC 3.5.1.9). Catalysed by arylformamidase: kynB.
* L-Kynurenine => Anthranilate. L-Kynurenine + H2O <=> Anthranilate + L-Alanine (R00987, EC 3.7.1.3). Catalysed by kynureninase: kynU.
* 2-Oxoadipate => Glutaryl-CoA. 2-Oxoadipate + CoA + NAD+ <=> Glutaryl-CoA + CO2 + NADH + H+ (R01933, EC 1.2.1.-). Catalysed by dihydrolipoyl dehydrogenase: lpdA (H9L24_03625), lpdA (H9L24_05140); 2-oxoglutarate dehydrogenase E2 component (dihydrolipoamide succinyltransferase): odhB (H9L24_03620).
* Glutaryl-CoA => Crotonoyl-CoA. Glutaryl-CoA + Electron-transferring flavoprotein <=> Crotonoyl-CoA + Reduced electron-transferring flavoprotein + CO2 (R02488, EC 1.3.8.6). Catalysed by glutaryl-CoA dehydrogenase: H9L24_21260.
* Crotonoyl-CoA => (S)-3-Hydroxybutanoyl-CoA. (S)-3-Hydroxybutanoyl-CoA <=> Crotonoyl-CoA + H2O (R03026, EC 4.2.1.17). Catalysed by enoyl-CoA hydratase: H9L24_11750.
* Acetoacetyl-CoA => Acetyl-CoA. 2 Acetyl-CoA <=> CoA + Acetoacetyl-CoA (R00238, EC 2.3.1.9). Catalysed by acetyl-CoA C-acetyltransferase: H9L24_04315, H9L24_05980, H9L24_15525, H9L24_17300, H9L24_19045.
* 5-Hydroxy-N-formylkynurenine => 5-Hydroxykynurenine. 5-Hydroxy-N-formylkynurenine + H2O <=> 5-Hydroxykynurenine + Formate (R04911, EC 3.5.1.9). Catalysed by arylformamidase: kynB.
* 5-Hydroxyindoleacetaldehyde => 5-Hydroxyindoleacetate. 5-Hydroxyindoleacetaldehyde + NAD+ + H2O <=> 5-Hydroxyindoleacetate + H+ + NADH (R04903, EC 1.2.1.3). Catalysed by aldehyde dehydrogenase (NAD+): H9L24_01380, H9L24_19550.
